L-threonine biosynthesis in Mariniflexile fucanivorans

Class: Amino-acid biosynthesis. Proteins placed by automatic annotation (unreviewed entries).

Sub-pathway: L-threonine from L-aspartate
Step 1 of 5: aspartate kinase (EC 2.7.2.4). Genes: EV196_109139 (A0A4R1RCH4), EV196_101300 (A0A4R1RR43)
  L-aspartate + ATP = 4-phospho-L-aspartate + ADP [RHEA:23776]
Step 1 of 5: aspartate kinase (EC 2.7.2.4); homoserine dehydrogenase (EC 1.1.1.3). Genes: EV196_10681 (A0A4R1RH16), EV196_105140 (A0A4R1RHF7)
  L-aspartate + ATP = 4-phospho-L-aspartate + ADP [RHEA:23776]
  L-homoserine + NAD(+) = L-aspartate 4-semialdehyde + NADH + H(+) [RHEA:15757]
  L-homoserine + NADP(+) = L-aspartate 4-semialdehyde + NADPH + H(+) [RHEA:15761]
Step 2 of 5: aspartate-semialdehyde dehydrogenase (EC 1.2.1.11). Genes: asd (EV196_10966, A0A4R1RD65)
  L-aspartate 4-semialdehyde + phosphate + NADP(+) = 4-phospho-L-aspartate + NADPH + H(+) [RHEA:24284]
Step 4 of 5: homoserine kinase (EC 2.7.1.39). Genes: thrB (EV196_10680, A0A4R1RG09)
  L-homoserine + ATP = O-phospho-L-homoserine + ADP + H(+) [RHEA:13985]
Step 5 of 5: threonine synthase (EC 4.2.3.1). Genes: EV196_10679 (A0A4R1RGP9)
  O-phospho-L-homoserine + H2O = L-threonine + phosphate [RHEA:10840]
